UMP biosynthesis via de novo pathway in Perkinsus marinus ATCC 50983

Class: Pyrimidine metabolism. Proteins placed by automatic annotation (unreviewed entries).

Sub-pathway: orotate from (S)-dihydroorotate (quinone route)
Step 1 of 1: dihydroorotate dehydrogenase (quinone) (EC 1.3.5.2). Genes: Pmar_PMAR010268 (C5K5A0)
  (S)-dihydroorotate + a quinone = orotate + a quinol [RHEA:30187]

Sub-pathway: UMP from orotate
Step 2 of 2: orotidine-5'-phosphate decarboxylase (EC 4.1.1.23). Genes: Pmar_PMAR006481 (C5K9T5), Pmar_PMAR018607 (C5L0A4)
  orotidine 5'-phosphate + H(+) = UMP + CO2 [RHEA:11596]

Not placed at a step:
Other members. Genes: Pmar_PMAR017651 (C5L3M0), Pmar_PMAR013107 (C5L4X7), Pmar_PMAR024687 (C5M1C4)
